Glycerophospholipid metabolism in Rothia mucilaginosa DY-18

Class: Membrane lipid metabolism. Proteins placed by automatic annotation (unreviewed entries).

Member: glycerol-3-phosphate dehydrogenase [NAD(P)(+)] (EC 1.1.1.94); glycerol-3-phosphate dehydrogenase (NAD(+)) (EC 1.1.1.8). Genes: gpsA (RMDY18_08120, D2NSL8)
  sn-glycerol 3-phosphate + NAD(+) = dihydroxyacetone phosphate + NADH + H(+) [RHEA:11092]
  sn-glycerol 3-phosphate + NADP(+) = dihydroxyacetone phosphate + NADPH + H(+) [RHEA:11096]
